Organism: Nomascus leucogenys. Proteins placed by automatic annotation (unreviewed entries).

Member: aminocarboxymuconate-semialdehyde decarboxylase (EC 4.1.1.45). Genes: ACMSD (G1RAK9)
  (2Z,4Z)-2-amino-3-carboxymuconate 6-semialdehyde + H(+) = 2-aminomuconate 6-semialdehyde + CO2 [RHEA:16557]

Pathway: quinolate metabolism (secondary metabolite metabolism) in Nomascus leucogenys.
